MapMan bin: Cell wall organisation > sporopollenin > biosynthesis
Species: Solanum lycopersicum
Database: MapMan bin assignment (MapMan store resource 539)
Identifier: 21.8.1
Parent bin: Cell wall organisation > sporopollenin
Child terms with annotated genes: Cell wall organisation > sporopollenin > biosynthesis > transcriptional regulator (MS1) (1); Cell wall organisation > sporopollenin > biosynthesis > transcriptional key regulator (MS188) (1); Cell wall organisation > sporopollenin > biosynthesis > acyl-CoA synthetase (ACS5) (1); Cell wall organisation > sporopollenin > biosynthesis > fatty acyl-CoA reductase (MS2) (1); Cell wall organisation > sporopollenin > biosynthesis > hydroxyalkyl alpha-pyrone synthase (PKS) (1); Cell wall organisation > sporopollenin > biosynthesis > tetraketide alpha-pyrone reductase (TKPR) (2); Cell wall organisation > sporopollenin > biosynthesis > medium-chain fatty acid hydroxylase (DEX2) (1); Cell wall organisation > sporopollenin > biosynthesis > long-chain fatty acid hydroxylase (CYP704B) (1)

Cell wall organisation > sporopollenin > biosynthesis > transcriptional regulator (MS1) (1):
Solyc04g008420

Cell wall organisation > sporopollenin > biosynthesis > transcriptional key regulator (MS188) (1):
MYB80

Cell wall organisation > sporopollenin > biosynthesis > acyl-CoA synthetase (ACS5) (1):
Solyc02g088710

Cell wall organisation > sporopollenin > biosynthesis > fatty acyl-CoA reductase (MS2) (1):
LOC101262598

Cell wall organisation > sporopollenin > biosynthesis > hydroxyalkyl alpha-pyrone synthase (PKS) (1):
LOC101257313

Cell wall organisation > sporopollenin > biosynthesis > tetraketide alpha-pyrone reductase (TKPR) (2):
- LOC101260860 (tetraketide alpha-pyrone reductase 2-like)
- LOC101248092 (tetraketide alpha-pyrone reductase 1)

Cell wall organisation > sporopollenin > biosynthesis > medium-chain fatty acid hydroxylase (DEX2) (1):
LOC101265072

Cell wall organisation > sporopollenin > biosynthesis > long-chain fatty acid hydroxylase (CYP704B) (1):
LOC101247053
